Pyridoxal 5'-phosphate biosynthesis in Methanospirillum hungatei JF-1

Class: Cofactor biosynthesis. Proteins placed by automatic annotation (unreviewed entries).

Member: pyridoxal 5'-phosphate synthase (glutamine hydrolyzing) (EC 4.3.3.6). Genes: pdxS (Mhun_2322, Q2FSY1)
  aldehydo-D-ribose 5-phosphate + D-glyceraldehyde 3-phosphate + L-glutamine = pyridoxal 5'-phosphate + L-glutamate + phosphate + 3 H2O + H(+) [RHEA:31507]
